FAD biosynthesis in Egicoccus halophilus

Class: Cofactor biosynthesis. Proteins placed by automatic annotation (unreviewed entries).

Sub-pathway: FAD from FMN
Step 1 of 1: FAD synthase (EC 2.7.7.2); riboflavin kinase (EC 2.7.1.26). Genes: GCM10011354_19580 (A0A8J3A8F2)
  FMN + ATP + H(+) = FAD + diphosphate [RHEA:17237]
  riboflavin + ATP = FMN + ADP + H(+) [RHEA:14357]
